L-threonine biosynthesis in Cannabis sativa

Class: Amino-acid biosynthesis. Proteins placed by automatic annotation (unreviewed entries).

Sub-pathway: L-threonine from L-aspartate
Step 1 of 5: aspartate kinase (EC 2.7.2.4). Genes: G4B88_006136 (A0A7J6H6E1), G4B88_027283 (A0A7J6HQI7), LOC115715268 (A0A803PHR4), LOC115700829 (A0A803QKY7)
  L-aspartate + ATP = 4-phospho-L-aspartate + ADP [RHEA:23776]
Step 1 of 5: aspartate kinase (EC 2.7.2.4); homoserine dehydrogenase (EC 1.1.1.3). Genes: G4B88_000878 (A0A7J6ENG3), G4B88_004943 (A0A7J6G279), LOC115713163 (A0A803NJ80)
  L-aspartate + ATP = 4-phospho-L-aspartate + ADP [RHEA:23776]
  L-homoserine + NADP(+) = L-aspartate 4-semialdehyde + NADPH + H(+) [RHEA:15761]
Step 2 of 5: aspartate-semialdehyde dehydrogenase (EC 1.2.1.11). Genes: evm.TU.07.1693 (A0A803Q3K9)
  L-aspartate 4-semialdehyde + phosphate + NADP(+) = 4-phospho-L-aspartate + NADPH + H(+) [RHEA:24284]
Step 3 of 5: homoserine dehydrogenase (EC 1.1.1.3). Genes: G4B88_026968 (A0A7J6DVY9), G4B88_000865 (A0A7J6DX46), LOC115721145 (A0A803PY99)
  L-homoserine + NADP(+) = L-aspartate 4-semialdehyde + NADPH + H(+) [RHEA:15761]
Step 4 of 5: homoserine kinase (EC 2.7.1.39). Genes: G4B88_000503 (A0A7J6EML3), G4B88_004217 (A0A7J6EZP1), evm.TU.01.189 (A0A803NIW8)
  L-homoserine + ATP = O-phospho-L-homoserine + ADP + H(+) [RHEA:13985]
Step 5 of 5: threonine synthase (EC 4.2.3.1). Genes: G4B88_007512 (A0A7J6F0U7), LOC115706054 (A0A803NS40), evm.TU.02.1362 (A0A803NTC3)
  O-phospho-L-homoserine + H2O = L-threonine + phosphate [RHEA:10840]

Not placed at a step:
Member: RNA-directed RNA polymerase (EC 2.7.7.48); DNA-directed RNA polymerase (EC 2.7.7.6). Genes: G4B88_009028 (A0A7J6HPI5)
  RNA(n) + a ribonucleoside 5'-triphosphate = RNA(n+1) + diphosphate [RHEA:21248]
